Pathway: Methane metabolism - Haloplanus ruber MBLA0145
KEGG pathway hrl00680
Organism: Haloplanus ruber MBLA0145
Genes are placed on KEGG's reference pathway by orthology. The organism may not use every step.
Only part of this genome's gene assignments is listed here.
Class: Metabolism > Energy metabolism

Methane is metabolized principally by methanotrophs and methanogens in the global carbon cycle. Methanotrophs consume methane as the only source of carbon, while methanogens produce methane as a metabolic byproduct. Methylotrophs, which are microorganisms that can obtain energy for growth by oxidizing one-carbon compounds, such as methanol and methane, are situated between methanotrophs and methanogens. Methanogens can obtain energy for growth by converting a limited number of substrates to methane under anaerobic conditions. Three types of methanogenic pathways are known: CO2 to methane, methanol to methane, and acetate to methane. Methanogens use 2-mercaptoethanesulfonate (CoM; coenzyme M) as the terminal methyl carrier in methanogenesis and have four enzymes for CoM biosynthesis. Coenzyme B-Coenzyme M heterodisulfide reductase (Hdr), requiring for the final reaction steps of methanogenic pathway, is divided into two types: cytoplasmic HdrABC in most methanogens and membrane-bound HdrED in Methanosarcina species. In methanotrophs and methyltrophs methane is oxidized to form formaldehyde, which is at the diverging point for further oxidation to CO2 for energy source and assimilation for biosynthesis. There are three pathways that convert formaldehyde to C2 or C3 compounds: serine pathway, ribulose monophosphate pathway, and xylulose monophosphate pathway. The first two pathways are found in prokaryotes and the third is found in yeast. As a special case of methylotrophs, various amines can be used as carbon sources in trimethylamine metabolism.

## Reactions
  Coenzyme M 7-mercaptoheptanoylthreonine-phosphate heterodisulfide => Coenzyme B + Coenzyme M. Coenzyme B + Coenzyme M + 2 Reduced ferredoxin + 2 CO2 + 2 H+ <=> Coenzyme M 7-mercaptoheptanoylthreonine-phosphate heterodisulfide + 2 Oxidized ferredoxin + 2 Formate (R11944, EC 1.8.98.6). Catalysed by formate dehydrogenase (coenzyme F420) alpha subunit: fdhF (ACOZ4L_11700).
  (2S)-Lactyl-2-diphospho-5'-guanosine + 7,8-Didemethyl-8-hydroxy-5-deazariboflavin => Coenzyme F420-0. 7,8-Didemethyl-8-hydroxy-5-deazariboflavin + (2S)-Lactyl-2-diphospho-5'-guanosine <=> Coenzyme F420-0 + GMP (R09398, EC 2.7.8.28). Catalysed by LPPG:FO 2-phospho-L-lactate transferase: cofD (ACOZ4L_14735).
  O-Phospho-L-serine => L-Serine. O-Phospho-L-serine + H2O <=> L-Serine + Orthophosphate (R00582, EC 3.1.3.3). Catalysed by phosphoserine phosphatase: serB (ACOZ4L_08575).
  Enolpyruvoyl-2-diphospho-5'-guanosine + 7,8-Didemethyl-8-hydroxy-5-deazariboflavin => Dehydro coenzyme F420-0. Enolpyruvoyl-2-diphospho-5'-guanosine + 7,8-Didemethyl-8-hydroxy-5-deazariboflavin <=> GMP + Dehydro coenzyme F420-0 (R12648, EC 2.7.8.28). Catalysed by LPPG:FO 2-phospho-L-lactate transferase: cofD.
  Formate => CO2. Formate + Coenzyme F420 <=> CO2 + Reduced coenzyme F420 (R10797, EC 1.17.98.3). Catalysed by formate dehydrogenase (coenzyme F420) alpha subunit: fdhF.
